Lipoprotein biosynthesis (diacylglyceryl transfer) in Sinanaerobacter chloroacetimidivorans

Class: Protein modification. Proteins placed by automatic annotation (unreviewed entries).

Member: phosphatidylglycerol--prolipoprotein diacylglyceryl transferase (EC 2.5.1.145). Genes: lgt (KCX82_11410, A0A8J7W0F4), lgt (KCX82_04450, A0A8J8B015)
  L-cysteinyl-[prolipoprotein] + a 1,2-diacyl-sn-glycero-3-phospho-(1'-sn-glycerol) = an S-1,2-diacyl-sn-glyceryl-L-cysteinyl-[prolipoprotein] + sn-glycerol 1-phosphate + H(+) [RHEA:56712]
